# Two-component system - Methyloceanibacter caenitepidi
KEGG pathway mcg02020
Organism: Methyloceanibacter caenitepidi (Prokaryotes > Bacteria > Alphaproteobacteria > Methyloceanibacter)
The steps and any description are KEGG's general ones. This genome's genes are matched to them by orthology.
Only part of this genome's gene assignments is listed here.
Class: Environmental Information Processing > Signal transduction

Two-component signal transduction systems enable bacteria to sense, respond, and adapt to changes in their environment or in their intracellular state. Each two-component system consists of a sensor protein-histidine kinase (HK) and a response regulator (RR). In the prototypical two-component pathway, the sensor HK phosphorylates its own conserved His residue in response to a signal(s) in the environment. Subsequently, the phosphoryl group of HK is transferred onto a specific Asp residue on the RR. The activated RR can then effect changes in cellular physiology, often by regulating gene expression. Two-component pathways thus often enable cells to sense and respond to stimuli by inducing changes in transcription.

Interactions and regulation (reference wiring, genes placed by orthology):
* Orthophosphate is linked to GL4_0828 [phoR] (relation type not given).
* GL4_0828 [phoR] activates GL4_0834 [phoB] by phosphorylation.
* Nitrate/Nitrite is linked to GL4_2655 [narX] (relation type not given).
* GL4_2655 [narX] activates GL4_2656 [narL] by phosphorylation.
* GL4_2656 [narL] induces expression of GL4_1119 [narG], GL4_1120 [narH] and GL4_1122 [narI].
* Potassium cation is linked to GL4_2690 [envZ] (relation type not given).
* GL4_2690 [envZ] activates GL4_2689 [ompR] by phosphorylation.
* GL4_0466 [glnD] activates GL4_1769 [glnB].
* GL4_1769 [glnB] activates GL4_2145 [glnL].
* GL4_2145 [glnL] activates GL4_2146 [glnG] by phosphorylation.
* GL4_2146 [glnG] induces expression of GL4_0793 [glnA]/GL4_2785 [glnA].
* Nitrogen is linked to GL4_2145 [glnL] and GL4_2147 [ntrY] (relation type not given).
* GL4_2147 [ntrY] activates GL4_2148 [ntrX] by phosphorylation.
* GL4_0583 [chvG] activates GL4_0584 [chvI] by phosphorylation.
* The complex of GL4_2826 [cheA] + GL4_2709 [mcp] + GL4_2825 [cheW] activates GL4_0953 [cheY]/GL4_2824 [cheY] and GL4_2823 [cheB] by phosphorylation.
* GL4_2823 [cheB] inhibits GL4_2709 [mcp] by demethylation.
* GL4_2822 [cheR] activates GL4_2709 [mcp] by methylation.
* GL4_2587 [divJ] activates GL4_2225 [pleD] and GL4_2226 [divK] by phosphorylation.
* GL4_2226 [divK] activates GL4_2537 [pleC].
* GL4_2226 [divK] indirectly inhibits GL4_1679 [cckA].
* GL4_1679 [cckA] activates GL4_2827 [chpT] by phosphorylation.
* GL4_2827 [chpT] inhibits GL4_3114 [cpdR] by phosphorylation.
* GL4_2827 [chpT] activates GL4_2821 [ctrA] by phosphorylation.
* GL4_2537 [pleC] activates GL4_2225 [pleD] by phosphorylation.
* GL4_2225 [pleD] is linked to 3',5'-Cyclic diGMP (relation type not given).
* Oxygen is linked to GL4_1198 [fixL] (relation type not given).
* GL4_1198 [fixL] activates GL4_1299 [fixJ] by phosphorylation.
* GL4_1299 [fixJ] induces expression of GL4_1301 [fixK].
* GL4_0670 [regB] activates GL4_0669 [regA] by phosphorylation.
* GL4_0669 [regA] induces expression of GL4_2720 [UQCRFS1], GL4_2719 [CYTB], GL4_2718 [CYC1], GL4_1303 [ccoN], GL4_1304 [ccoO], GL4_1305 [ccoQ], GL4_1306 [ccoP], GL4_3318 [cydA], GL4_3319 [cydB] and GL4_3320 [cydX].

Genes:
* GL4_1119: nitrate reductase / nitrite oxidoreductase, alpha subunit [K00370; EC 1.7.5.1, 1.7.99.-]
* GL4_1120: nitrate reductase / nitrite oxidoreductase, beta subunit [K00371; EC 1.7.5.1, 1.7.99.-]
* GL4_1122: nitrate reductase gamma subunit [K00374; EC 1.7.5.1, 1.7.99.-]
* GL4_1303: cytochrome c oxidase cbb3-type subunit I [K00404; EC 7.1.1.9]
* GL4_1304: cytochrome c oxidase cbb3-type subunit II [K00405]
* GL4_1306: cytochrome c oxidase cbb3-type subunit III [K00406]
* GL4_1305: cytochrome c oxidase cbb3-type subunit IV [K00407]
* GL4_2720: ubiquinol-cytochrome c reductase iron-sulfur subunit [K00411; EC 7.1.1.8]
* GL4_2719: ubiquinol-cytochrome c reductase cytochrome b subunit [K00412]
* GL4_2718: ubiquinol-cytochrome c reductase cytochrome c1 subunit [K00413]
* GL4_3320: cytochrome bd-I ubiquinol oxidase subunit X [K00424; EC 7.1.1.7]
* GL4_3318: cytochrome bd ubiquinol oxidase subunit I [K00425; EC 7.1.1.7]
* GL4_3319: cytochrome bd ubiquinol oxidase subunit II [K00426; EC 7.1.1.7]
* GL4_2822: chemotaxis protein methyltransferase CheR [K00575; EC 2.1.1.80]
* GL4_0466: [protein-PII] uridylyltransferase [K00990; EC 2.7.7.59]
* GL4_1314: acetate CoA/acetoacetate CoA-transferase alpha subunit [K01034; EC 2.8.3.8, 2.8.3.9]
* GL4_1315: acetate CoA/acetoacetate CoA-transferase beta subunit [K01035; EC 2.8.3.8, 2.8.3.9]
* GL4_0204: endoglucanase [K01179; EC 3.2.1.4]
* GL4_1600: glutaminase [K01425; EC 3.5.1.2]
* GL4_0468: citrate lyase subunit beta / citryl-CoA lyase [K01644; EC 4.1.3.34]
* GL4_0793: glutamine synthetase type I [K01915; EC 6.3.1.2]
* GL4_2785: glutamine synthetase type I [K01915; EC 6.3.1.2]
* GL4_1997: polysaccharide export protein [K01991]
* GL4_0829: phosphate transport system substrate-binding protein [K02040]
* GL4_2002: heme a synthase [K02259; EC 1.17.99.9]
* GL4_0735: Flp pilus assembly protein RcpC\/CpaB [K02279]
* GL4_0736: type II\/IV secretion system secretin RcpA\/CpaC, associated with Flp pilus assembly [K02280]
* GL4_0738: type II\/IV secretion system ATPase TadZ\/CpaE, associated with Flp pilus assembly [K02282]
* GL4_0739: type II\/IV secretion system ATP hydrolase TadA\/VirB11\/CpaF, TadA subfamily [K02283; EC 7.4.2.8]
* GL4_0682: chromosomal replication initiator protein [K02313]
* GL4_2225: two-component system, cell cycle response regulator [K02488; EC 2.7.7.65]
* GL4_2790: hypothetical protein [K02651]
* GL4_3143: Flp pilus assembly protein, pilin Flp [K02651]
* GL4_0539: RNA polymerase sigma-54 factor RpoN [K03092]
* GL4_2709: methyl-accepting chemotaxis protein [K03406]
* GL4_2826: signal transduction histidine kinase CheA [K03407; EC 2.7.13.3]
* GL4_2825: positive regulator of CheA protein activity [K03408]
* GL4_2823: chemotaxis response regulator protein-glutamate methylesterase CheB [K03412; EC 3.1.1.61, 3.5.1.44]
* GL4_0953: chemotaxis regulator - transmits chemoreceptor signals to flagelllar motor components CheY [K03413]
* GL4_2824: chemotaxis regulator - transmits chemoreceptor signals to flagelllar motor components CheY [K03413]
* GL4_1769: nitrogen regulatory protein P-II 1 [K04751]
* GL4_1784: triphosphoribosyl-dephospho-CoA synthase [K05966; EC 2.4.2.52]
* GL4_0828: two-component system, OmpR family, phosphate regulon sensor histidine kinase PhoR [K07636; EC 2.7.13.3]
* GL4_2690: two-component system, OmpR family, osmolarity sensor histidine kinase EnvZ [K07638; EC 2.7.13.3]
* GL4_0834: two-component system, OmpR family, phosphate regulon response regulator PhoB [K07657]
* GL4_2689: two-component system, OmpR family, phosphate regulon response regulator OmpR [K07659]
* GL4_2655: two-component system, NarL family, nitrate/nitrite sensor histidine kinase NarX [K07673; EC 2.7.13.3]
* GL4_1358: two-component sensor histidine kinase [K07675; EC 2.7.13.3]
* GL4_3339: signal transduction histidine kinase [K07678; EC 2.7.13.3]
* GL4_2656: two-component system, NarL family, nitrate/nitrite response regulator NarL [K07684]
* GL4_2145: two-component system, NtrC family, nitrogen regulation sensor histidine kinase GlnL [K07708; EC 2.7.13.3]
* GL4_2146: two-component system, NtrC family, nitrogen regulation response regulator GlnG [K07712]
* GL4_2537: two component system histidine kinase [K07716; EC 2.7.13.3]
* GL4_3103: copper/silver efflux system protein [K07787]
* GL4_1677: zinc D-Ala-D-Ala dipeptidase [K08641; EC 3.4.13.22]
* GL4_0195: hypothetical protein [K10914]
* GL4_2764: cAMP-binding proteins - catabolite gene activator and regulatory subunit of cAMP-dependent protein kinases [K10914]
* GL4_3072: transcriptional regulator, Crp/Fnr family [K10914]
* GL4_2587: two-component system, cell cycle sensor histidine kinase DivJ [K11357; EC 2.7.13.3]
* GL4_2226: two-component system, cell cycle response regulator DivK [K11443]
* GL4_0936: TRAP-type transport system periplasmic protein [K11688]
* GL4_1812: outer membrane protein [K12340]
* GL4_0740: tight adherence protein B [K12510]
* GL4_0741: tight adherence protein C [K12511]
* GL4_2821: two-component system, cell cycle response regulator CtrA [K13584]
* GL4_1679: two-component system, cell cycle sensor histidine kinase and response regulator CckA [K13587; EC 2.7.13.3]
* GL4_2827: histidine phosphotransferase ChpT [K13588]
* GL4_3114: two-component system, cell cycle response regulator CpdR [K13589]
* GL4_2147: two-component system, NtrC family, nitrogen regulation sensor histidine kinase NtrY [K13598; EC 2.7.13.3]
* GL4_2148: two-component system, NtrC family, nitrogen regulation response regulator NtrX [K13599]
* GL4_0583: two-component system, OmpR family, sensor histidine kinase ChvG [K14980; EC 2.7.13.3]
* GL4_0584: two-component system, OmpR family, response regulator ChvI [K14981]
* GL4_1198: two-component hybrid sensor and regulator [K14986; EC 2.7.13.3]
* GL4_1299: two-component system, LuxR family, response regulator FixJ [K14987]
* GL4_0670: two-component system, sensor histidine kinase RegB [K15011; EC 2.7.13.3]
* GL4_0669: two-component system, response regulator RegA [K15012]
* GL4_1301: transcriptional regulatory protein [K15861]
* GL4_0816: two-component hybrid sensor and regulator [K20975; EC 2.7.13.3]
* GL4_3248: two-component hybrid sensor and regulator [K20975; EC 2.7.13.3]
* GL4_0273: low molecular weight protein-tyrosine phosphatase [K25307; EC 3.1.3.48]
